Organism: Arthrobacter nitrophenolicus. Proteins placed by automatic annotation (unreviewed entries).

Sub-pathway: FMN from riboflavin (ATP route)
Step 1 of 1: riboflavin kinase (EC 2.7.1.26); FAD synthase (EC 2.7.7.2). Genes: G205_22361 (L8THH1), G205_21846 (L8TLX1)
  riboflavin + ATP = FMN + ADP + H(+) [RHEA:14357]
  FMN + ATP + H(+) = FAD + diphosphate [RHEA:17237]

Pathway: FMN biosynthesis (cofactor biosynthesis) in Arthrobacter nitrophenolicus.
